Organism: Candidatus Methylomirabilis lanthanidiphila. Proteins placed by automatic annotation (unreviewed entries).

Member: 6-carboxytetrahydropterin synthase (EC 4.1.2.50). Genes: MELA_00424 (A0A564ZFH6)
  7,8-dihydroneopterin 3'-triphosphate + H2O = 6-carboxy-5,6,7,8-tetrahydropterin + triphosphate + acetaldehyde + 2 H(+) [RHEA:27966]
Member: 7-carboxy-7-deazaguanine synthase (EC 4.3.99.3). Genes: queE (MELA_01757, A0A564ZJM7)
  6-carboxy-5,6,7,8-tetrahydropterin + H(+) = 7-carboxy-7-carbaguanine + NH4(+) [RHEA:27974]
Member: 7-cyano-7-deazaguanine synthase (EC 6.3.4.20). Genes: queC (MELA_01756, A0A564ZL35)
  7-carboxy-7-carbaguanine + NH4(+) + 2 ATP = 7-cyano-7-carbaguanine + 2 AMP + 2 diphosphate + 2 H(+) [RHEA:27982]

Pathway: 7-cyano-7-deazaguanine biosynthesis (purine metabolism) in Candidatus Methylomirabilis lanthanidiphila.
